MapMan bin: Protein modification > phosphorylation > protein kinase (CDC7)
Species: Lotus japonicus
Database: MapMan bin assignment (PLAZA 5.0)
Identifier: 18.4.10
Parent bin: Protein modification > phosphorylation

Genes assigned to this bin (1):
- Lj3g0024575
